TRNA-queuosine biosynthesis in Helicobacter mehlei

Class: tRNA modification. Proteins placed by automatic annotation (unreviewed entries).

Member: preQ1 synthase (EC 1.7.1.13). Genes: queF (FNE76_01985, A0A553V1M2)
  7-aminomethyl-7-carbaguanine + 2 NADP(+) = 7-cyano-7-carbaguanine + 2 NADPH + 3 H(+) [RHEA:13409]
Member: tRNA-guanosine(34) preQ1 transglycosylase (EC 2.4.2.29). Genes: tgt (FNE76_02150, A0A553V1P2)
  7-aminomethyl-7-carbaguanine + guanosine(34) in tRNA = 7-aminomethyl-7-carbaguanosine(34) in tRNA + guanine [RHEA:24104]
Member: S-adenosylmethionine:tRNA ribosyltransferase-isomerase (EC 2.4.99.17). Genes: queA (FNE76_07000, A0A553UL06)
  7-aminomethyl-7-carbaguanosine(34) in tRNA + S-adenosyl-L-methionine = epoxyqueuosine(34) in tRNA + adenine + L-methionine + 2 H(+) [RHEA:32155]
Member: epoxyqueuosine reductase (EC 1.17.99.6). Genes: queH (FNE76_01610, A0A553V2D4)
  epoxyqueuosine(34) in tRNA + AH2 = queuosine(34) in tRNA + A + H2O [RHEA:32159]
